4933412E24Rikl
Organism: Rattus norvegicus (translated from human by orthology)
Evidence: text mining, prediction, high-throughput screens or automatic expansion of pathway diagrams; not curated as such by hand
Identifier: Q3KR64
Protein name: Uncharacterized protein CXorf49 homolog

Text-mined or predicted regulation:
- Transcription factors without a cited paper, each regulates transcription of 4933412E24Rikl: A0A8I5ZMQ8, Egr1, Fos, Foxa1, Gata3 [PAZAR, DoRothEA confidence D]